congenital muscular dystrophy-dystroglycanopathy type A5
Mus musculus, Rat Genome Database disease ontology annotations

A congenital muscular dystrophy-dystroglycanopathy type A that has material basis in homozygous or compound heterozygous mutation in FKRP on 19q13.32.

Identifier: DOID:0111241
Synonyms: congenital muscular dystrophy-dystroglycanopathy with brain and eye anomalies type A5; MDDGA5; muscular dystrophy-dystroglycanopathy (congenital with brain and eye anomalies), type A, 5; Walker-Warburg syndrome or muscle-eye-brain disease, FKRP-related
Parent terms: is a congenital muscular dystrophy-dystroglycanopathy type A
Evidence codes: ISO sequence orthology

Genes annotated directly (1):
- Fkrp (fukutin related protein): ISO from OMIM; ISO from ClinVar PMID:11592034
